DTDP-L-rhamnose biosynthesis in Lacipirellula parvula

Class: Carbohydrate biosynthesis. Proteins placed by automatic annotation (unreviewed entries).

Member: dTDP-4-dehydrorhamnose 3,5-epimerase (EC 5.1.3.13). Genes: PLANPX_4038 (A0A5K7XJ64)
  dTDP-4-dehydro-6-deoxy-alpha-D-glucose = dTDP-4-dehydro-beta-L-rhamnose [RHEA:16969]
Member: dTDP-4-dehydrorhamnose reductase (EC 1.1.1.133). Genes: PLANPX_4037 (A0A5K7XDF8)
  dTDP-beta-L-rhamnose + NADP(+) = dTDP-4-dehydro-beta-L-rhamnose + NADPH + H(+) [RHEA:21796]
